Alanine, aspartate and glutamate metabolism - Mammaliicoccus vitulinus
KEGG pathway mvt00250
Organism: Mammaliicoccus vitulinus (Prokaryotes > Bacteria > Bacilli > Mammaliicoccus)
Genes are placed on KEGG's reference pathway by orthology. The organism may not use every step.
Class: Metabolism > Amino acid metabolism

GABA (gamma-Aminobutyrate) shunt (module M00027, partly present)
1) L-Glutamate => 4-Aminobutanoate. Reaction R00261. No gene is listed for this step.
2) 4-Aminobutanoate <=> Succinate semialdehyde. 4-Aminobutanoate + 2-Oxoglutarate <=> Succinate semialdehyde + L-Glutamate (R01648, EC 2.6.1.19). Catalysed by 4-aminobutyrate aminotransferase / (S)-3-amino-2-methylpropionate transaminase / 5-aminovalerate transaminase: gabT (I6J10_12545).
3) Succinate semialdehyde => Succinate. Succinate semialdehyde + NAD+ + H2O <=> Succinate + NADH + H+ (R00713, EC 1.2.1.16). Catalysed by succinate-semialdehyde dehydrogenase / glutarate-semialdehyde dehydrogenase: I6J10_06505, I6J10_12555. Alternatively: Succinate semialdehyde + NADP+ + H2O <=> Succinate + NADPH + H+ (R00714, EC 1.2.1.16, 1.2.1.79). Catalysed by succinate-semialdehyde dehydrogenase / glutarate-semialdehyde dehydrogenase: I6J10_06505, I6J10_12555.

Further reactions
L-Glutamate <=> Ammonia + 2-Oxoglutarate. L-Glutamate + NAD+ + H2O <=> 2-Oxoglutarate + Ammonia + NADH + H+ (R00243, EC 1.4.1.2). Catalysed by glutamate dehydrogenase: I6J10_01855, I6J10_10415.
L-Glutamate <=> Ammonia + 2-Oxoglutarate. L-Glutamate + NADP+ + H2O <=> 2-Oxoglutarate + Ammonia + NADPH + H+ (R00248, EC 1.4.1.13). Catalysed by glutamate synthase (NADPH) large chain: gltB (I6J10_11410); glutamate synthase (NADPH) small chain: I6J10_11415.
L-Glutamine + 2-Oxoglutarate => L-Glutamate. 2 L-Glutamate + NADP+ <=> L-Glutamine + 2-Oxoglutarate + NADPH + H+ (R00114, EC 1.4.1.13). Catalysed by glutamate synthase (NADPH) large chain: gltB; glutamate synthase (NADPH) small chain: I6J10_11415.
L-Glutamate => L-Glutamine. ATP + L-Glutamate + Ammonia <=> ADP + Orthophosphate + L-Glutamine (R00253, EC 6.3.1.2). Catalysed by glutamine synthetase: glnA (I6J10_03955).
L-Glutamine => Ammonia + L-Glutamate. L-Glutamine + H2O <=> L-Glutamate + Ammonia (R00256, EC 3.5.1.2, 6.3.5.5). Catalysed by carbamoyl-phosphate synthase large subunit: carB (I6J10_03130); carbamoyl-phosphate synthase small subunit: carA (I6J10_03125); phosphoribosylformylglycinamidine synthase subunit PurQ / glutaminase: purQ (I6J10_02500).
L-Glutamine => Carbamoyl phosphate. 2 ATP + L-Glutamine + HCO3- + H2O <=> 2 ADP + Orthophosphate + L-Glutamate + Carbamoyl phosphate (R00575, EC 6.3.5.5). Catalysed by carbamoyl-phosphate synthase large subunit: carB; carbamoyl-phosphate synthase small subunit: carA.
2-Oxoglutaramate => 2-Oxoglutarate. 2-Oxoglutaramate + H2O <=> 2-Oxoglutarate + Ammonia (R00269, EC 3.5.1.3). Catalysed by omega-amidase: I6J10_07380.
L-Glutamine => D-Glucosamine 6-phosphate. L-Glutamine + D-Fructose 6-phosphate <=> L-Glutamate + D-Glucosamine 6-phosphate (R00768, EC 2.6.1.16). Catalysed by glutamine---fructose-6-phosphate transaminase (isomerizing): glmS (I6J10_09210).
L-Glutamine => 5-Phosphoribosylamine. 5-Phosphoribosylamine + Diphosphate + L-Glutamate <=> L-Glutamine + 5-Phospho-alpha-D-ribose 1-diphosphate + H2O (R01072, EC 2.4.2.14). Catalysed by amidophosphoribosyltransferase: I6J10_02510.
(S)-1-Pyrroline-5-carboxylate <=> L-Glutamate. (S)-1-Pyrroline-5-carboxylate + NAD+ + 2 H2O <=> L-Glutamate + NADH + H+ (R00707, EC 1.2.1.88). Catalysed by 1-pyrroline-5-carboxylate dehydrogenase: pruA (I6J10_01845), pruA (I6J10_09605).
(S)-1-Pyrroline-5-carboxylate <=> L-Glutamate. (S)-1-Pyrroline-5-carboxylate + NADP+ + 2 H2O <=> L-Glutamate + NADPH + H+ (R00708, EC 1.2.1.88). Catalysed by 1-pyrroline-5-carboxylate dehydrogenase: pruA.
Pyruvate => L-Alanine. L-Alanine + NAD+ + H2O <=> Pyruvate + Ammonia + NADH + H+ (R00396, EC 1.4.1.1). Catalysed by alanine dehydrogenase: ald (I6J10_06040).
2-Oxosuccinamate => Oxaloacetate. 2-Oxosuccinamate + H2O <=> Oxaloacetate + Ammonia (R00348, EC 3.5.1.3). Catalysed by omega-amidase: I6J10_07380.
L-Asparagine => L-Aspartate. L-Asparagine + H2O <=> L-Aspartate + Ammonia (R00485, EC 3.5.1.1). Catalysed by L-asparaginase: I6J10_04835.
L-Aspartate => N6-(1,2-Dicarboxyethyl)-AMP. GTP + IMP + L-Aspartate <=> GDP + Orthophosphate + N6-(1,2-Dicarboxyethyl)-AMP (R01135, EC 6.3.4.4). Catalysed by adenylosuccinate synthase: I6J10_10950.
N6-(1,2-Dicarboxyethyl)-AMP => Fumarate. N6-(1,2-Dicarboxyethyl)-AMP <=> Fumarate + AMP (R01083, EC 4.3.2.2). Catalysed by adenylosuccinate lyase: purB (I6J10_07250).
L-Aspartate => N-Carbamoyl-L-aspartate. Carbamoyl phosphate + L-Aspartate <=> Orthophosphate + N-Carbamoyl-L-aspartate (R01397, EC 2.1.3.2). Catalysed by aspartate carbamoyltransferase catalytic subunit: I6J10_03115.
L-Aspartate => N-(L-Arginino)succinate. ATP + L-Citrulline + L-Aspartate <=> AMP + Diphosphate + N-(L-Arginino)succinate (R01954, EC 6.3.4.5). Catalysed by argininosuccinate synthase: I6J10_01865.
N-(L-Arginino)succinate => Fumarate. N-(L-Arginino)succinate <=> Fumarate + L-Arginine (R01086, EC 4.3.2.1). Catalysed by argininosuccinate lyase: argH (I6J10_01860).
